Organism: Mangrovimonas yunxiaonensis. Proteins placed by automatic annotation (unreviewed entries).

Member: N-acetylmuramic acid 6-phosphate etherase (EC 4.2.1.126). Genes: murQ (IA57_00635, A0A084TN97)
  N-acetyl-D-muramate 6-phosphate + H2O = N-acetyl-D-glucosamine 6-phosphate + (R)-lactate [RHEA:26410]

Pathway: N-acetylmuramate degradation (amino-sugar metabolism) in Mangrovimonas yunxiaonensis.
